Organism: Dioscorea dumetorum
Source: MapMan bin assignment (PLAZA 5.0)

Genes assigned to this bin (2):
- DDU274G0217
- DDU866G0003

MapMan bin: Cell cycle organisation > DNA replication > elongation > DNA-tracking platform > PCNA sliding clamp loader complex > component RFC1
Identifier: 13.2.3.4.2.1
Parent bin: Cell cycle organisation > DNA replication > elongation > DNA-tracking platform > PCNA sliding clamp loader complex
